Purine catabolism in Bacillus subtilis B 1
Subsystem of AGORA2 Bacillus subtilis B 1, a genome-scale metabolic model of Bacillus subtilis B 1, version 2.01. It holds 10 reactions and 13 genes.

- 5-amino-1-(5-phospho-D-ribosyl)imidazole-4-carboxylate + H+ -> 5-amino-1-(5-phospho-D-ribosyl)imidazole + CO2 in the cytosol. 5aizc decarboxylase (EC 4.1.1.21), encoded by (Bacillus_subtilis_B_1__.RAST.CDS.1373 and Bacillus_subtilis_B_1__.RAST.CDS.1374) or Bacillus_subtilis_B_1__.RAST.CDS.1373 or Bacillus_subtilis_B_1__.RAST.CDS.1374.
- Allantoin + H2O -> allantoate + H+ in the cytosol. allantoinase (EC 3.5.2.5), encoded by Bacillus_subtilis_B_1__.RAST.CDS.988.
- H2O + IMP -> Inosine + phosphate in the cytosol. 5-Nucleotidase (IMP) (EC 3.1.3.5, 3.1.3.99), encoded by Bacillus_subtilis_B_1__.RAST.CDS.1579 or Bacillus_subtilis_B_1__.RAST.CDS.1236.
- Inosine + phosphate <-> Hypoxanthine + alpha-D-Ribose 1-phosphate in the cytosol. Purine-Nucleoside Phosphorylase (Inosine) (EC 2.4.2.1, 2.4.2.15), encoded by Bacillus_subtilis_B_1__.RAST.CDS.3120 or Bacillus_subtilis_B_1__.RAST.CDS.3262 or Bacillus_subtilis_B_1__.RAST.CDS.2880.
- Deoxyinosine + phosphate <-> 2-Deoxy-D-ribose 1-phosphate + Hypoxanthine in the cytosol. Purine-Nucleoside Phosphorylase (Deoxyinosine) (EC 2.4.2.1, 2.4.2.4), encoded by Bacillus_subtilis_B_1__.RAST.CDS.2880 or Bacillus_subtilis_B_1__.RAST.CDS.3262 or Bacillus_subtilis_B_1__.RAST.CDS.3120.
- 2-deoxyadenosine + phosphate <-> 2-Deoxy-D-ribose 1-phosphate + Adenine in the cytosol. Purine-Nucleoside Phosphorylase (Deoxyadenosine) (EC 2.4.2.1), encoded by Bacillus_subtilis_B_1__.RAST.CDS.2880 or Bacillus_subtilis_B_1__.RAST.CDS.3120 or Bacillus_subtilis_B_1__.RAST.CDS.3262.
- Deoxyguanosine + phosphate <-> 2-Deoxy-D-ribose 1-phosphate + Guanine in the cytosol. Purine-Nucleoside Phosphorylase (Deoxyguanosine) (EC 2.4.2.1, 2.4.2.4), encoded by Bacillus_subtilis_B_1__.RAST.CDS.2880 or Bacillus_subtilis_B_1__.RAST.CDS.3120 or Bacillus_subtilis_B_1__.RAST.CDS.3262.
- Guanosine + phosphate <-> Guanine + alpha-D-Ribose 1-phosphate in the cytosol. Purine-Nucleoside Phosphorylase (Guanosine) (EC 2.4.2.1, 2.4.2.15), encoded by Bacillus_subtilis_B_1__.RAST.CDS.2880 or Bacillus_subtilis_B_1__.RAST.CDS.3262 or Bacillus_subtilis_B_1__.RAST.CDS.3120.
- 5-Phospho-alpha-D-ribose 1-diphosphate + Xanthine -> Diphosphate + Xanthosine 5-phosphate in the cytosol. xanthine phosphoribosyltransferase (EC 2.4.2.22, 2.4.2.8), encoded by Bacillus_subtilis_B_1__.RAST.CDS.15 or Bacillus_subtilis_B_1__.RAST.CDS.2983.
- H2O + NAD+ + Xanthine -> H+ + NADH + Urate in the cytosol. Xanthine:NAD+ Oxidoreductase (EC 1.17.1.4), encoded by Bacillus_subtilis_B_1__.RAST.CDS.199 and Bacillus_subtilis_B_1__.RAST.CDS.198 and Bacillus_subtilis_B_1__.RAST.CDS.200.